4 hydroxyphenylacetate catabolism in Pontibacter roseus DSM 17521
Subsystem of EMBL GEMs Pontibacter roseus DSM 17521, a genome-scale metabolic model of Pontibacter roseus DSM 17521. It holds 6 reactions and 3 genes.
The model file names no subsystems; reactions are grouped by the subsystem or pathway that their identifiers have in BiGG, VMH, KEGG or MetaCyc, so a group may be only a fragment of its pathway.

reaction | equation | compartment | EC | gene rule | PMID
4 hydroxyphenylacetate 3 monooxygenase FADH2 | Flavin adenine dinucleotide reduced + O2 + 4-Hydroxyphenylacetate → Flavin adenine dinucleotide oxidized + H2O + 3-4-Dihydroxyphenylacetate | cytosol | 1.14.14.9 | - | -
3 4 dihydroxyphenylacetate 2 3 dioxygenase | O2 + 3-4-Dihydroxyphenylacetate → H+ + 2-Hydroxy-5-carboxymethylmuconate-Semialdehyde | cytosol | 1.13.11.15 | WP_018479605.1 | -
4 carboxy 2 hydroxymuconate 6 semialdehyde dehydrogenase | H2O + Nicotinamide adenine dinucleotide + 2-Hydroxy-5-carboxymethylmuconate-Semialdehyde → 2 H+ + Nicotinamide adenine dinucleotide - reduced + 5-Carboxymethyl-2-hydroxymuconate | cytosol | 1.2.1.60 | WP_026236133.1 | -
5 carboxy 2 oxohept 3 enedioate decarboxylation | H+ + 5-Carboxy-2-oxohept-3-enedioate → CO2 + 2-Hydroxyhepta-2-4-dienedioate | cytosol | - | WP_018479066.1 | -
2hh24dd hydratase | H2O + 2-Hydroxyhepta-2-4-dienedioate → 4-Hydroxy-2-ketopimelate | cytosol | - | - | -
4h2kpi Lyase | 4-Hydroxy-2-ketopimelate → Pyruvate + Succinic semialdehyde | cytosol | 4.1.2.52 | - | -